Glutamine biosynthesis in Clostridium perfringens ATCC 13124

Genome GCF_000013285.1 (Clostridia); 3 of 6 orthologous groups present.

- GdhA, Glutamate dehydrogenase (COG0334; EC 1.4.1.2;EC 1.4.1.4): CPF_RS08590 (WP_003474084.1, 448 aa)
- GlnA, Glutamine synthetase (COG0174; EC 6.3.1.2): CPF_RS14150 (WP_003456676.1, 633 aa)
- GltD, NADPH-dependent glutamate synthase small chain (COG0493; EC 1.4.1.13): CPF_RS07120 (WP_003456576.1, 468 aa), CPF_RS13570 (WP_011010917.1, 413 aa)
Not found in this genome: GltB1 (COG0067), GltB2 (COG0069), GltB3 (COG0070)
